A KEGG organism pathway
Organism: Huiozyma naganishii (Eukaryotes > Fungi > Ascomycetes > Saccharomycetes)
Projected from a reference pathway through KEGG orthologs, so not all of it need apply to this organism.

Genes
  KNAG0A05660 (KNAG_0A05660): hypothetical protein [K02327; EC 2.7.7.7]
  KNAG0B05030 (KNAG_0B05030): hypothetical protein [K02328]
  KNAG0I00360 (KNAG_0I00360): hypothetical protein [K03504]
  KNAG0B01810 (KNAG_0B01810): hypothetical protein [K03657; EC 5.6.2.4]
  KNAG0J02460 (KNAG_0J02460): hypothetical protein [K04802]
  KNAG0B05560 (KNAG_0B05560): hypothetical protein [K07466]
  KNAG0I00790 (KNAG_0I00790): DNA mismatch repair protein MLH1 [K08734]
  KNAG0K00810 (KNAG_0K00810): DNA mismatch repair protein MSH2 [K08735]
  KNAG0I02660 (KNAG_0I02660): DNA mismatch repair protein MSH3 [K08736]
  KNAG0H03020 (KNAG_0H03020): DNA mismatch repair protein MSH6 [K08737]
  KNAG0J01790 (KNAG_0J01790): DNA mismatch repair protein MLH3 [K08739]
  KNAG0A01300 (KNAG_0A01300): hypothetical protein [K10739]
  KNAG0B03150 (KNAG_0B03150): exonuclease 1 [K10746; EC 3.1.-.-]
  KNAG0C03740 (KNAG_0C03740): hypothetical protein [K10747; EC 6.5.1.1, 6.5.1.6, 6.5.1.7]
  KNAG0A03150 (KNAG_0A03150): hypothetical protein [K10754]
  KNAG0G00260 (KNAG_0G00260): hypothetical protein [K10755]
  KNAG0K00740 (KNAG_0K00740): hypothetical protein [K10755]
  KNAG0H00850 (KNAG_0H00850): hypothetical protein [K10756]
  KNAG0K02300 (KNAG_0K02300): hypothetical protein [K10756]
  KNAG0B05200 (KNAG_0B05200): DNA mismatch repair protein PMS2 [K10858]

The pathway described above: Mismatch repair - Huiozyma naganishii
KEGG pathway kng03430
Class: Genetic Information Processing > Replication and repair
